UDP-N-acetyl-alpha-D-glucosamine biosynthesis in Halalkalibacillus sediminis

Class: Nucleotide-sugar biosynthesis. Proteins placed by automatic annotation (unreviewed entries).

Sub-pathway: UDP-N-acetyl-alpha-D-glucosamine from N-acetyl-alpha-D-glucosamine 1-phosphate
Step 1 of 1: UDP-N-acetylglucosamine diphosphorylase (EC 2.7.7.23); glucosamine-1-phosphate N-acetyltransferase (EC 2.3.1.157). Genes: glmU (CEY16_12300, A0A2I0QTS9)
  N-acetyl-alpha-D-glucosamine 1-phosphate + UTP + H(+) = UDP-N-acetyl-alpha-D-glucosamine + diphosphate [RHEA:13509]
  alpha-D-glucosamine 1-phosphate + acetyl-CoA = N-acetyl-alpha-D-glucosamine 1-phosphate + CoA + H(+) [RHEA:13725]
